A KEGG organism pathway
Organism: Mycolicibacterium rhodesiae (Prokaryotes > Bacteria > Actinomycetota > Mycolicibacterium)
Projected from a reference pathway through KEGG orthologs, so not all of it need apply to this organism.

## Reactions
* Long-chain acyl-CoA + Primary alcohol => Wax ester. Long-chain acyl-CoA + Long-chain alcohol <=> CoA + Wax ester (R13459, EC 2.3.1.75). Catalysed by wax synthase / diacylglycerol O-acyltransferase: MycrhN_0025, MycrhN_0026, MycrhN_0032, MycrhN_0225, MycrhN_0386, MycrhN_0698, MycrhN_0995, MycrhN_1096, MycrhN_1516, MycrhN_3942, MycrhN_4104, MycrhN_4477, MycrhN_5275, MycrhN_5731, MycrhN_5908, MycrhN_6265.
* Long-chain acyl-CoA => Long-chain alcohol. Long-chain acyl-CoA + 2 NADPH + 2 H+ <=> Long-chain alcohol + 2 NADP+ + CoA (R10104, EC 1.2.1.84). Catalysed by alcohol-forming fatty acyl-CoA reductase: MycrhN_0546.

This pathway is Cutin, suberine and wax biosynthesis - Mycolicibacterium rhodesiae.
KEGG pathway mrh00073
Class: Metabolism > Lipid metabolism
